XMP biosynthesis via de novo pathway in Alcaligenes pakistanensis

Class: Purine metabolism. Proteins placed by automatic annotation (unreviewed entries).

Sub-pathway: XMP from IMP
Step 1 of 1: IMP dehydrogenase (EC 1.1.1.205). Genes: guaB (GCM10010096_27130, A0A8H9ILW6)
  IMP + NAD(+) + H2O = XMP + NADH + H(+) [RHEA:11708]
